Organism: Cucumis sativus L.
Source: MapMan bin assignment (PLAZA 5.0)

Genes assigned to this bin (1):
- CsaV3_5G034760

MapMan bin: Protein translocation > chloroplast > thylakoid membrane Tat translocation system > component cpTatC
Identifier: 23.1.6.1
Parent bin: Protein translocation > chloroplast > thylakoid membrane Tat translocation system
